Gut microbiome atlas model msp_2009, a genome-scale metabolic model of unclassified Ruminococcaceae (metagenomic species pangenome msp_2009): subsystems with one or two reactions
The model file names no subsystems; reactions are grouped by the subsystem or pathway that their identifiers have in BiGG, VMH, KEGG or MetaCyc, so a group may be only a fragment of its pathway.

(aminomethyl)phosphonate degradation
1. Pyrophosphate phosphohydrolase, EC 3.6.1.1
   H2O + PPi => 2 Phosphate + 2 H+  (cytosol)

pyruvate fermentation to acetate and lactate I
1. pyruvate:NAD+ 2-oxidoreductase (CoA-acetylating), EC 1.2.4.1, 1.8.1.4, 2.3.1.12, 1.2.1.51
   NAD + CoA + Pyruvate => NADH + CO2 + Acetyl-CoA  (cytosol)

superoxide radicals degradation
1. Superoxide:superoxide oxidoreductase, EC 1.15.1.1
   2 O2- => O2 + H2O2  (cytosol)

D-Alanine metabolism
1. L-Alanine racemase, EC 5.1.1.1
   L-Alanine <=> D-Alanine  (cytosol)
2. D-AlanineD-Alanine ligase (ADP-forming), EC 6.3.2.4
   ATP + 2 D-Alanine => ADP + Phosphate + H+ + Ala-Ala  (cytosol)

Synthesis and degradation of ketone bodies
1. (S)-3-Hydroxy-3-methylglutaryl-CoA acetoacetate-lyase, EC 4.1.3.4
   HMG-CoA <=> Acetyl-CoA + Acetoacetate  (cytosol)
2. Succinyl-CoA:3-oxo-acid CoA-transferase, EC 2.8.3.5
   Succinyl-CoA + Acetoacetate <=> Succinate + Acetoacetyl-CoA  (cytosol)

Glutathione metabolism
1. glutathione hydralase (periplasmic), EC 2.3.2.2, 3.4.11.4
   H2O + GSH <=> L-Glutamate + Cys-Gly  (cytosol)
2. membrane alanyl aminopeptidase, EC 3.4.11.2, 3.4.11.1, 3.4.11.23, 3.4.13.3
   H2O + Cys-Gly <=> Glycine + L-Cysteine  (cytosol)

S-methyl-5-thio-alpha-D-ribose 1-phosphate degradation II
1. O-Acetyl-L-homoserine acetate-lyase (adding methanethiol), EC 2.5.1.49, 4.2.99.10
   MTTL + O-Acetyl-L-homoserine => Acetate + L-Methionine + H+  (cytosol)

Phenylalanine metabolism
1. L-Phenylalanine:2-oxoglutarate aminotransferase, EC 2.6.1.1, 2.6.1.1, 2.6.1.9, 2.6.1.5, 2.6.1.57, 2.6.1.58, 2.6.1.9
   2-Oxoglutarate + L-Phenylalanine <=> L-Glutamate + Phenylpyruvate  (cytosol)

Folate biosynthesis
1. Tetrahydrofolate:L-glutamate gamma-ligase (ADP-forming), EC 6.3.2.17
   ATP + L-Glutamate + Tetrahydrofolate => ADP + Phosphate + H+ + THF-L-glutamate  (cytosol)
2. 7,8-dihydropteroate:L-glutamate ligase (ADP-forming), EC 6.3.2.12, 6.3.2.17
   ATP + L-Glutamate + Dihydropteroate => ADP + Phosphate + H+ + Dihydrofolate  (cytosol)

Carbon fixation in photosynthetic organisms
1. D-Fructose 6-phosphate:D-glyceraldehyde-3-phosphate glycolaldehyde, EC 2.2.1.1
   D-fructose-6-phosphate + Glyceraldehyde3-phosphate <=> D-Xylulose5-phosphate + D-Erythrose4-phosphate  (cytosol)
2. Sedoheptulose 1,7-bisphosphate D-glyceraldehyde-3-phosphate-lyase, EC 4.1.2.13
   Sedoheptulose 1,7-bisphosphate <=> Glycerone-phosphate + D-Erythrose4-phosphate  (cytosol)

Biotin metabolism
1. Biotin:CoA ligase (AMP-forming), EC 6.2.1.11, 6.3.4.9, 6.3.4.10, 6.3.4.11, 6.3.4.15
   PPi + Biotinyl-5-AMP => ATP + H+ + BIOT  (cytosol)
2. Biotinyl-5'-AMP:apo-[carboxylase] ligase (AMP-forming), EC 6.3.4.9, 6.3.4.10, 6.3.4.11, 6.3.4.15
   Biotinyl-5-AMP + Apo-[carboxylase] => AMP + Holo-[carboxylase]  (cytosol)

Nitrogen metabolism
1. ATP:carbamate phosphotransferase, EC 2.7.2.2
   ADP + Carbamoylphosphate => ATP + H+ + Carbamate  (cytosol)

sedoheptulose bisphosphate bypass
1. ATP:Sedoheptulose 7-phosphate 1-phosphotransferase, EC 2.7.1.11
   ATP + Sedoheptulose7-phosphate => ADP + Sedoheptulose 1,7-bisphosphate  (cytosol)

L-lysine biosynthesis I
1. L-Aspartate-4-semialdehyde hydro-lyase (adding pyruvate and, EC 4.2.1.52
   Pyruvate + L-Aspartate4-semialdehyde => 2 H2O + H+ + Dihydrodipicolinate  (cytosol)

Cyanoamino acid metabolism
1. amygdalin beta-glucosidase, EC 3.2.1.117
   H2O + (R)-Amygdalin => D-Glucose + (R)-Prunasin  (cytosol)
2. (R)-Prunasin beta-D-glucohydrolase, EC 3.2.1.118
   H2O + (R)-Prunasin => D-Glucose + Mandelonitrile  (cytosol)

methylglyoxal degradation VI
1. (R)-Propane-1,2-diol:NAD+ oxidoreductase, EC 1.1.1.77
   NADH + H+ + D-Lactaldehyde => NAD + (R)-1,2-Propanediol  (cytosol)

Lysine degradation
1. 5,10-Methylenetetrahydrofolate:glycine hydroxymethyltransferase, EC 2.1.2.1, 4.1.2.-
   Glycine + 4-Trimethylammoniobutanal <=> 3-Hydroxy-N6,N6,N6-trimethyl-L-lysine  (cytosol)

superpathway of seleno-compound metabolism
1. O3-Acetyl-L-serine acetate-lyase (adding hydrogen sulfide), EC 2.5.1.47
   O-Acetyl-L-serine + Selenide <=> Acetate + H+ + Selenocysteine  (cytosol)

Selenocompound metabolism
1. Selenomethionine methanethiol-lyase (deaminating), EC 4.4.1.11
   H2O + Selenomethionine <=> NH3 + 2-Oxobutyrate + Methaneselenol  (cytosol)

lactose degradation II
1. 3-Ketolactose galactohydrolase, EC 3.2.1.23
   H2O + 3-Ketolactose => beta-D-Glucose + 3-Keto-beta-D-galactose  (cytosol)

Phenylpropanoid biosynthesis
1. beta-D-Glucosyl-2-coumarinate glucohydrolase, EC 3.2.1.21
   H2O + beta-D-Glucosyl-2-coumarinate => D-Glucose + 2-Coumarinate  (cytosol)

Chlorocyclohexane and chlorobenzene degradation
1. Chloroacetic acid halidohydrolase, EC 3.8.1.2, 3.8.1.3
   H2O + Chloroacetic acid <=> H+ + Cl- + Glycolate  (cytosol)

Styrene degradation
1. 2-Hydroxy-6-oxoocta-2,4,7-trienoate formylhydrolase, EC 3.7.1.9
   H2O + 2-Hydroxy-6-oxoocta-2,4,7-trienoate => H+ + Acrylate + Oxopent-4-enoate  (cytosol)
2. rxn03799, EC 2.8.3.12
   Acetyl-CoA + Acrylate <=> Acetate + Acrylyl-CoA  (cytosol)

Dioxin degradation
1. 2-Hydroxy-6-oxo-(2'-aminophenyl)-hexa-2,4-dienoate benzoylhydrolase, EC 3.7.1.-
   H2O + 2-Hydroxy-6-oxo-(2'-aminophenyl)-hexa-2,4-dienoate => H+ + Anthranilate + Oxopent-4-enoate  (cytosol)

Lipopolysaccharide biosynthesis
1. sedoheptulose 7-phosphate isomerase, EC 5.-.-.-
   Sedoheptulose7-phosphate <=> D-Glycero-D-manno-heptose7-phosphate  (cytosol)
2. Endotoxin Synthesis (lauroyl transferase), EC 2.3.1.-
   kdo2-lipid iva + Dodecanoyl-ACP => Lauroyl-KDO2-lipid IV(A) + ACP  (cytosol)

Butirosin and neomycin biosynthesis
1. FMNH2:NAD+ oxidoreductase, EC 1.5.1.29
   NADH + FMN + H+ => NAD + FMNH2  (cytosol)
2. FMNH2:NADP+ oxidoreductase, EC 1.5.1.29
   NADPH + FMN + H+ => NADP + FMNH2  (cytosol)

Xylene degradation
1. 2-Hydroxy-5-methyl-cis,cis-muconic-semialdehyde formylhydrolase, EC 3.7.1.9
   H2O + 2-Hydroxy-5-methyl-cis,cis-muconic semialdehyde => Formate + H+ + 2-Hydroxy-cis-hex-2,4-dienoate  (cytosol)

Polyketide sugar unit biosynthesis
1. rxn04285, EC 2.6.1.89
   2-Oxoglutarate + dTDP-3-amino-3,6-dideoxy-D-glucose => L-Glutamate + dTDP-3-oxo-6-deoxy-D-glucose  (cytosol)
2. rxn04288, EC 2.6.1.-
   2-Oxoglutarate + dTDP-3-amino-3,4,6-trideoxy-D-glucose => L-Glutamate + dTDP-3-oxo-4,6-dideoxy-D-glucose  (cytosol)

Biosynthesis of ansamycins
1. sedoheptulose-7-phosphate:D-glyceraldehyde-3-phosphate, EC 2.2.1.1
   ribose-5-phosphate + Aminofructose 6-phosphate => Sedoheptulose7-phosphate + Iminoerythrose 4-phosphate  (cytosol)

Biosynthesis of vancomycin group antibiotics
1. rxn04480
   H+ + Pyridoxamine phosphate + dTDP 1-ester with (6R)-5,6-dihydro-4-hydroxy-6-methyl-5-oxo-2H-pyran <=> Pyridoxal phosphate + dTDP-3-amino-2,3,6-trideoxy-D-threo-hexopyranos-4-ulose  (cytosol)

hydrogen oxidation II (aerobic, NAD)
1. Hydrogen:NAD+ oxidoreductase, EC 1.12.1.2
   NAD + H2 => NADH + H+  (cytosol)

N-Glycan biosynthesis
1. GDPmannose:dolichyl-phosphate O-beta-D-mannosyltransferase, EC 2.4.1.83
   GDP-mannose + Dolichyl phosphate <=> GDP + Dolichyl phosphate D-mannose  (cytosol)

Fatty Acid Degradation
1. Rubredoxin:NAD+ oxidoreductase, EC 1.18.1.1, 1.18.1.4
   NAD + Reduced rubredoxin <=> NADH + H+ + Oxidized rubredoxin  (cytosol)

Ether lipid metabolism
1. Acetyl-CoA:1-alkyl-sn-glycero-3-phosphate 2-O-acetyltransferase, EC 2.3.1.51
   Acyl-CoA + 1-Alkyl-sn-glycero-3-phosphate => CoA + 2-Acyl-1-alkyl-sn-glycero-3-phosphate  (cytosol)

hydrogen oxidation III (anaerobic, NADP)
1. hydrogen:NADP+ oxidoreductase, EC 1.12.1.2
   NADP + H2 => NADPH + H+  (cytosol)

UREA CYCLE
1. rxn07456, EC 6.3.5.5
   2 ATP + NH3 + H2CO3 => 2 ADP + Phosphate + H+ + Carbamoylphosphate  (cytosol)

vancomycin resistance I
1. D-Ala-D-Ala dipeptidase, EC 3.4.13.22, 3.4.17.14
   H2O + Ala-Ala <=> 2 D-Alanine  (cytosol)

Ascorbate and aldarate metabolism
1. rxn07489, EC 3.1.3.-
   H2O + L-Galactose 1-phosphate => Phosphate + H+ + L-Galactose  (cytosol)

Biosynthesis of unsaturated fatty acids
1. rxn07573, EC 1.1.1.-
   NADPH + H+ + 3-Oxostearoyl-CoA => NADP + 3-Hydroxystearoyl-CoA  (cytosol)

enterobacterial common antigen biosynthesis
1. UDP-N-acetylglucosamine:undecaprenylphosphate N-acetylglucosamine -1-phosphate transferase, EC 2.7.8.33
   UDP-N-acetylglucosamine + Undecaprenylphosphate <=> UMP + Undecaprenyl diphospho N-acetyl-glucosamine  (cytosol)

superpathway of fatty acid biosynthesis II (plant)
1. fatty-acyl-ACP hydrolase, EC 3.1.2.14
   H2O + Palmitoyl-ACP => H+ + Palmitate + ACP  (cytosol)

spermine and spermidine degradation I
1. Spermidine acetyltransferase, EC 2.3.1.57
   Acetyl-CoA + Spermidine => CoA + H+ + N1-Acetylspermidine  (cytosol)

superpathway of phospholipid biosynthesis I (bacteria)
1. stearoyl-glycerol-3-phosphate O-acyltransferase, EC 2.3.1.15
   Glycerol-3-phosphate + strcoa => CoA + 1-octadecanoyl-sn-glycerol 3-phosphate  (cytosol)

Flavone and flavonol biosynthesis
1. beta-D-glucuronoside glucuronosohydrolase, EC 3.2.1.31
   H2O + Luteolin 7-O-[beta-D-glucuronosyl-(1->2)-beta-D-glucuronide]-4'-O-beta-D- glucuronide => Glucuronate + Luteolin 7-O-beta-D-diglucuronide  (cytosol)

Phosphonate and phosphinate metabolism
1. acetyl-CoA:demethylphosphinothricin N-acetyltransferase, EC 2.3.1.-, 2.3.1.183
   Acetyl-CoA + Demethylphosphinothricin <=> CoA + N-Adpt  (cytosol)

sulfide oxidation III (persulfide dioxygenase)
1. S-sulfanylglutathione:oxygen oxidoreductase, EC 1.13.11.18
   H2O + O2 + S-Sulfanylglutathione => GSH + Sulfite  (cytosol)

ATP biosynthesis
1. ATP synthase (four protons for one ATP) (periplasm), EC 3.6.3.14, 7.1.2.2
   ADP [cytosol] + Phosphate [cytosol] + 4 H+ [extracellularC] => H2O [cytosol] + ATP [cytosol] + 3 H+ [cytosol]

L-leucine degradation I
1. 4-Methyl-2-oxopentanoate:NAD+ oxidoreductase, EC 1.2.1.25
   ADP + Phosphate + Isovaleryl-CoA => ATP + CoA + Isovaleric acid  (cytosol)